# Protein export - Devosia ginsengisoli
KEGG pathway dea03060
Organism: Devosia ginsengisoli (Prokaryotes > Bacteria > Alphaproteobacteria > Devosia)
Derived from the reference map by orthology, which does not show that the pathway is active here.
Class: Genetic Information Processing > Folding, sorting and degradation

The protein export is the active transport of proteins from the cytoplasm to the exterior of the cell, or to the periplasmic compartment in Gram-negative bacteria. The sec dependent pathway is the general protein export system that transports newly synthesized proteins into or across the cell membrane. The translocation channel is formed from a conserved trimeric membrane protein complex, called the Sec61/SecY complex. The twin-arginine translocation (Tat) pathway is another protein transport system that transports folded proteins in bacteria, archaea, and chloroplasts. Many Tat systems comprise three functionally different membrane proteins, TatA, TatB, and TatC, but TatA and TatE seem to have overlapping functions, with TatA having by far the more important role.

## Genes
- secY (FPZ08_06630): preprotein translocase subunit SecY [K03076]
- secE (FPZ08_06805): preprotein translocase subunit SecE [K03073]
- secG (FPZ08_05215): preprotein translocase subunit SecG [K03075]
- secD (FPZ08_04535): protein translocase subunit SecD [K12257]
- yajC (FPZ08_04530): preprotein translocase subunit YajC [K03210]
- yidC (FPZ08_19260): membrane protein insertase YidC [K03217]
- secB (FPZ08_16355): protein-export chaperone SecB [K03071]
- FPZ08_15845: signal recognition particle protein [K03106; EC 3.6.5.4]
- ffs (FPZ08_21005): signal recognition particle sRNA small type [K01983]
- ftsY (FPZ08_15880): signal recognition particle-docking protein FtsY [K03110]
- tatA (FPZ08_04495): twin-arginine translocase TatA/TatE family subunit [K03116]
- tatB (FPZ08_04500): twin-arginine translocase subunit TatB [K03117]
- tatC (FPZ08_04505): twin-arginine translocase subunit TatC [K03118]
- lepB (FPZ08_03740): signal peptidase I [K03100; EC 3.4.21.89]
- lspA (FPZ08_00480): signal peptidase II [K03101; EC 3.4.23.36]
